Organism: Steroidobacter denitrificans. Proteins placed by automatic annotation (unreviewed entries).

Sub-pathway: pyridoxine 5'-phosphate from D-erythrose 4-phosphate
Step 3 of 5: phosphoserine transaminase (EC 2.6.1.52). Genes: serC (ACG33_07085, A0A127F8W5)
  O-phospho-L-serine + 2-oxoglutarate = 3-phosphooxypyruvate + L-glutamate [RHEA:14329]
  4-(phosphooxy)-L-threonine + 2-oxoglutarate = (R)-3-hydroxy-2-oxo-4-phosphooxybutanoate + L-glutamate [RHEA:16573]
Step 4 of 5: 4-hydroxythreonine-4-phosphate dehydrogenase (EC 1.1.1.262). Genes: pdxA (ACG33_06270, A0A127F8F0)
  4-(phosphooxy)-L-threonine + NAD(+) = 3-amino-2-oxopropyl phosphate + CO2 + NADH [RHEA:32275]
Step 5 of 5: pyridoxine 5'-phosphate synthase (EC 2.6.99.2). Genes: pdxJ (ACG33_09360, A0A127FA54)
  3-amino-2-oxopropyl phosphate + 1-deoxy-D-xylulose 5-phosphate = pyridoxine 5'-phosphate + phosphate + 2 H2O + H(+) [RHEA:15265]

Pathway: pyridoxine 5'-phosphate biosynthesis (cofactor biosynthesis) in Steroidobacter denitrificans.
